Organism: Mus musculus (translated from human by orthology)

Regulation collected from pathway and interaction resources:
1. Ar (Androgen receptor) regulates transcription of [this gene product] [HTRIdb; PMID 20610535]
2. Binding partners, no direction known: Atxn1 [HPRD, SPIKE; PMID 16713569]; Erg28 [HINT, HuRI; PMID 36216146]

Target: Msmo1
Identifier: Q9CRA4
Protein name: Methylsterol monooxygenase 1